Organism: Legionella drancourtii LLAP12. Proteins placed by automatic annotation (unreviewed entries).

Sub-pathway: GDP-alpha-D-mannose from alpha-D-mannose 1-phosphate (GTP route)
Step 1 of 1: mannose-1-phosphate guanylyltransferase (EC 2.7.7.13). Genes: LDG_8745 (G9ETV9)
  alpha-D-mannose 1-phosphate + GTP + H(+) = GDP-alpha-D-mannose + diphosphate [RHEA:15229]

Pathway: GDP-alpha-D-mannose biosynthesis (nucleotide-sugar biosynthesis) in Legionella drancourtii LLAP12.
